D-ribose degradation in Saccharibacillus brassicae

Class: Carbohydrate metabolism. Proteins placed by automatic annotation (unreviewed entries).

Sub-pathway: D-ribose 5-phosphate from beta-D-ribopyranose
Step 1 of 2: D-ribose pyranase (EC 5.4.99.62). Genes: rbsD (FFV09_04930, A0A4Y6UU84)
  beta-D-ribopyranose = beta-D-ribofuranose [RHEA:25432]
Step 2 of 2: ribokinase (EC 2.7.1.15). Genes: rbsK (FFV09_04935, A0A4Y6UV88), rbsK (FFV09_10225, A0A4Y6UVN8)
  D-ribose + ATP = D-ribose 5-phosphate + ADP + H(+) [RHEA:13697]
